# Phenylalanine, tyrosine and tryptophan biosynthesis - Klebsiella grimontii
KEGG pathway kgr00400
Organism: Klebsiella grimontii (Prokaryotes > Bacteria > Enterobacteria > Klebsiella)
Derived from the reference map by orthology, which does not show that the pathway is active here.
Class: Metabolism > Amino acid metabolism

Shikimate pathway, phosphoenolpyruvate + erythrose-4P => chorismate (module M00022, complete in this genome)
Step 1: Phosphoenolpyruvate + D-Erythrose 4-phosphate => 2-Dehydro-3-deoxy-D-arabino-heptonate 7-phosphate. Phosphoenolpyruvate + D-Erythrose 4-phosphate + H2O <=> 2-Dehydro-3-deoxy-D-arabino-heptonate 7-phosphate + Orthophosphate (R01826, EC 2.5.1.54). Catalysed by 3-deoxy-7-phosphoheptulonate synthase: aroF (JJJ10_06885), aroH (JJJ10_11905), JJJ10_13570, aroG (JJJ10_19420).
Step 2: 2-Dehydro-3-deoxy-D-arabino-heptonate 7-phosphate => 3-Dehydroquinate. 2-Dehydro-3-deoxy-D-arabino-heptonate 7-phosphate <=> 3-Dehydroquinate + Orthophosphate (R03083, EC 4.2.3.4). Catalysed by 3-dehydroquinate synthase: aroB (JJJ10_01955).
Step 3: 3-Dehydroquinate <=> 3-Dehydroshikimate. 3-Dehydroquinate <=> 3-Dehydroshikimate + H2O (R03084, EC 4.2.1.10). Catalysed by 3-dehydroquinate dehydratase I: JJJ10_23440.
Step 4: 3-Dehydroshikimate <=> Shikimate. Shikimate + NADP+ <=> 3-Dehydroshikimate + NADPH + H+ (R02413, EC 1.1.1.25). Catalysed by shikimate dehydrogenase: aroE (JJJ10_02375), JJJ10_26140.
Step 5: Shikimate => Shikimate 3-phosphate. ATP + Shikimate <=> ADP + Shikimate 3-phosphate (R02412, EC 2.7.1.71). Catalysed by shikimate kinase: JJJ10_00375, aroK (JJJ10_01950), aroL (JJJ10_21805).
Step 6: Shikimate 3-phosphate <=> 5-O-(1-Carboxyvinyl)-3-phosphoshikimate. Phosphoenolpyruvate + Shikimate 3-phosphate <=> Orthophosphate + 5-O-(1-Carboxyvinyl)-3-phosphoshikimate (R03460, EC 2.5.1.19). Catalysed by 3-phosphoshikimate 1-carboxyvinyltransferase: aroA (JJJ10_18475).
Step 7: 5-O-(1-Carboxyvinyl)-3-phosphoshikimate => Chorismate. 5-O-(1-Carboxyvinyl)-3-phosphoshikimate <=> Chorismate + Orthophosphate (R01714, EC 4.2.3.5). Catalysed by chorismate synthase: aroC (JJJ10_07910).

Tryptophan biosynthesis, chorismate => tryptophan (module M00023, complete in this genome)
Step 1: Chorismate => Anthranilate. Chorismate + Ammonia <=> Anthranilate + Pyruvate + H2O (R00985, EC 4.1.3.27). Catalysed by anthranilate synthase component I: JJJ10_16185; anthranilate synthase/phosphoribosyltransferase: trpD (JJJ10_16190). Alternatively: Chorismate + L-Glutamine <=> Anthranilate + Pyruvate + L-Glutamate (R00986, EC 4.1.3.27). Catalysed by anthranilate synthase component I: JJJ10_16185; anthranilate synthase/phosphoribosyltransferase: trpD.
Step 2: Anthranilate <=> N-(5-Phospho-D-ribosyl)anthranilate. N-(5-Phospho-D-ribosyl)anthranilate + Diphosphate <=> Anthranilate + 5-Phospho-alpha-D-ribose 1-diphosphate (R01073, EC 2.4.2.18). Catalysed by anthranilate synthase/phosphoribosyltransferase: trpD.
Step 3: N-(5-Phospho-D-ribosyl)anthranilate <=> 1-(2-Carboxyphenylamino)-1-deoxy-D-ribulose 5-phosphate (R03509, EC 5.3.1.24). Catalysed by indole-3-glycerol phosphate synthase / phosphoribosylanthranilate isomerase: trpCF (JJJ10_16195).
Step 4: 1-(2-Carboxyphenylamino)-1-deoxy-D-ribulose 5-phosphate <=> Indoleglycerol phosphate. 1-(2-Carboxyphenylamino)-1-deoxy-D-ribulose 5-phosphate <=> Indoleglycerol phosphate + CO2 + H2O (R03508, EC 4.1.1.48). Catalysed by indole-3-glycerol phosphate synthase / phosphoribosylanthranilate isomerase: trpCF.
Step 5: Indoleglycerol phosphate <=> L-Tryptophan. L-Serine + Indoleglycerol phosphate <=> L-Tryptophan + D-Glyceraldehyde 3-phosphate + H2O (R02722, EC 4.2.1.20). Catalysed by tryptophan synthase alpha chain: trpA (JJJ10_16205); tryptophan synthase beta chain: trpB (JJJ10_16200).

Phenylalanine biosynthesis, chorismate => phenylpyruvate => phenylalanine (module M00024, complete in this genome)
Step 1: Chorismate <=> Prephenate (R01715, EC 5.4.99.5). Catalysed by chorismate mutase / prephenate dehydratase: pheA (JJJ10_06900); chorismate mutase / prephenate dehydrogenase: tyrA (JJJ10_06890).
Step 2: Prephenate => Phenylpyruvate. Prephenate <=> Phenylpyruvate + H2O + CO2 (R01373, EC 4.2.1.51, 4.2.1.91). Catalysed by cyclohexadienyl dehydratase: JJJ10_06620; chorismate mutase / prephenate dehydratase: pheA.
Step 3: Phenylpyruvate <=> L-Phenylalanine. L-Phenylalanine + 2-Oxoglutarate <=> Phenylpyruvate + L-Glutamate (R00694, EC 2.6.1.1, 2.6.1.57, 2.6.1.9). Catalysed by aspartate aminotransferase: JJJ10_18085; aspartate aminotransferase: JJJ10_18375; histidinol-phosphate aminotransferase: hisC (JJJ10_09395); aromatic-amino-acid transaminase: tyrB (JJJ10_25935).

Tyrosine biosynthesis, chorismate => HPP => tyrosine (module M00025, complete in this genome)
Step 1: Chorismate <=> Prephenate. Reaction R01715 (pheA, tyrA), as in step 1 of module M00024.
Step 2: Prephenate <=> 3-(4-Hydroxyphenyl)pyruvate. Prephenate + NAD+ <=> 3-(4-Hydroxyphenyl)pyruvate + CO2 + NADH + H+ (R01728, EC 1.3.1.12). Catalysed by chorismate mutase / prephenate dehydrogenase: tyrA.
Step 3: 3-(4-Hydroxyphenyl)pyruvate <=> L-Tyrosine. L-Tyrosine + 2-Oxoglutarate <=> 3-(4-Hydroxyphenyl)pyruvate + L-Glutamate (R00734, EC 2.6.1.1, 2.6.1.57, 2.6.1.9). Catalysed by aspartate aminotransferase: JJJ10_18085; aspartate aminotransferase: JJJ10_18375; histidinol-phosphate aminotransferase: hisC; aromatic-amino-acid transaminase: tyrB.

Further reactions
- Prephenate => L-Arogenate. Oxaloacetate + L-Arogenate <=> L-Aspartate + Prephenate (R01731, EC 2.6.1.57). Catalysed by aromatic-amino-acid transaminase: tyrB.
- L-Arogenate => L-Phenylalanine. L-Arogenate <=> L-Phenylalanine + H2O + CO2 (R00691, EC 4.2.1.51, 4.2.1.91). Catalysed by cyclohexadienyl dehydratase: JJJ10_06620; chorismate mutase / prephenate dehydratase: pheA.
- 3-Dehydroshikimate => 3,4-Dihydroxybenzoate. 3-Dehydroshikimate <=> 3,4-Dihydroxybenzoate + H2O (R01627, EC 4.2.1.118). Catalysed by 3-dehydroshikimate dehydratase: JJJ10_12035.
- Shikimate <=> 3-Dehydroshikimate. Shikimate + PQQ <=> 3-Dehydroshikimate + PQQH2 (R02415, EC 1.1.5.8). Catalysed by quinate dehydrogenase (quinone): JJJ10_12340, JJJ10_15080.
- Indoleglycerol phosphate <=> Indole. Indoleglycerol phosphate <=> Indole + D-Glyceraldehyde 3-phosphate (R02340, EC 4.2.1.20). Catalysed by tryptophan synthase alpha chain: trpA; tryptophan synthase beta chain: trpB.
- Indole => L-Tryptophan. L-Serine + Indole <=> L-Tryptophan + H2O (R00674, EC 4.2.1.20). Catalysed by tryptophan synthase alpha chain: trpA; tryptophan synthase beta chain: trpB.
- Quinate <=> 3-Dehydroquinate. Quinate + PQQ <=> PQQH2 + 3-Dehydroquinate (R01873, EC 1.1.5.8). Catalysed by quinate dehydrogenase (quinone): JJJ10_12340, JJJ10_15080.

Modules complete in this genome
- Shikimate pathway, phosphoenolpyruvate + erythrose-4P => chorismate (M00022)
- Tryptophan biosynthesis, chorismate => tryptophan (M00023)
- Phenylalanine biosynthesis, chorismate => phenylpyruvate => phenylalanine (M00024)
- Tyrosine biosynthesis, chorismate => HPP => tyrosine (M00025)
